A KEGG organism pathway
Organism: Oceaniradius stylonematis (Prokaryotes > Bacteria > Alphaproteobacteria > Oceaniradius)
Derived from the reference map by orthology, which does not show that the pathway is active here.

Reactions:
- Nitrite => Nitric oxide. Nitric oxide + H2O + Ferricytochrome c <=> Nitrite + Ferrocytochrome c + H+ (R00783, EC 1.7.2.1). Catalysed by nitrite reductase (NO-forming): nirK (ABWH87_15425).
- Nitrite => Nitric oxide. Nitric oxide + H2O + Oxidized azurin <=> Nitrite + Reduced azurin + H+ (R00785, EC 1.7.2.1). Catalysed by nitrite reductase (NO-forming): nirK.
- Ammonia => L-Glutamine. ATP + L-Glutamate + Ammonia <=> ADP + Orthophosphate + L-Glutamine (R00253, EC 6.3.1.2). Catalysed by glutamine synthetase: ABWH87_00855, ABWH87_00945, ABWH87_02745, ABWH87_02805, glnA (ABWH87_09270), ABWH87_15320, ABWH87_16815.
- L-Glutamate <=> Ammonia. L-Glutamate + NAD+ + H2O <=> 2-Oxoglutarate + Ammonia + NADH + H+ (R00243, EC 1.4.1.2). Catalysed by glutamate dehydrogenase: ABWH87_15710.
- L-Glutamate <=> Ammonia. L-Glutamate + NADP+ + H2O <=> 2-Oxoglutarate + Ammonia + NADPH + H+ (R00248, EC 1.4.1.13). Catalysed by glutamate synthase (NADPH) small chain: ABWH87_14180.
- L-Glutamine => L-Glutamate. 2 L-Glutamate + NADP+ <=> L-Glutamine + 2-Oxoglutarate + NADPH + H+ (R00114, EC 1.4.1.13). Catalysed by glutamate synthase (NADPH) small chain: ABWH87_14180.
- CO2 => HCO3-. HCO3- + H+ <=> CO2 + H2O (R10092, EC 4.2.1.1). Catalysed by carbonic anhydrase: ABWH87_15940.
- 2-Nitropropane => Nitrite. Ethylnitronate + Oxygen + Reduced FMN <=> Acetaldehyde + Nitrite + FMN + H2O (R00025, EC 1.13.12.16). Catalysed by nitronate monooxygenase: ABWH87_00235.

Name of this pathway: Nitrogen metabolism - Oceaniradius stylonematis
KEGG pathway ost00910
Class: Metabolism > Energy metabolism

The biological process of the nitrogen cycle is a complex interplay among different microorganisms catalyzing different reactions, where nitrogen is found in various oxidation states ranging from +5 in nitrate to -3 in ammonia. The core nitrogen cycle involves four reduction pathways and two oxidation pathways. Nitrogen fixation is the process of reducing atmospheric molecular nitrogen to ammonia, a biologically useful reduced form incorporated into amino acids and other vital compounds. The ability of fixing atmospheric nitrogen by the nitrogenase enzyme complex is present in restricted prokaryotes (diazotrophs). The other reduction pathways are assimilatory nitrate reduction and dissimilatory nitrate reduction both for conversion to ammonia, and denitrification. Denitrification is a respiration in which nitrate or nitrite is reduced as a terminal electron acceptor under low oxygen or anoxic conditions, producing gaseous nitrogen compounds (N2, NO and N2O) to the atmosphere. The two oxidation pathways are nitrification and anaerobic ammonium oxidation (anammox). Nitrification is the oxidation of ammonia (NH3) with oxygen into nitrite followed by the oxidation of nitrite into nitrate. The first step is performed by ammonia-oxidizing microorganisms (e.g., Nitrosomonas and Nitrosococcus) and the second step by nitrite-oxidizing microorganisms (e.g., Nitrobacter). Anammox is a biochemical process of oxidizing ammonium (NH4+) into dinitrogen gas (N2) using nitrite as an electron acceptor. It occurs in the anammoxosome, a membrane bound compartment inside the cytoplasm, of anammox bacteria (e.g., Planctomycetes).
